Organism: Avicennia marina
Source: MapMan bin assignment (PLAZA 5.0)

Genes assigned to this bin (1):
- MSTRG.11538

MapMan bin: Cell cycle organisation > DNA replication > elongation > DNA polymerase epsilon complex > non-catalytic component Dpb2
Identifier: 13.2.3.3.2
Parent bin: Cell cycle organisation > DNA replication > elongation > DNA polymerase epsilon complex
